Pathway: Efferocytosis - Paracoccus methylovorus
KEGG pathway pmeh04148
Organism: Paracoccus methylovorus (Prokaryotes > Bacteria > Alphaproteobacteria > Paracoccus)
Derived from the reference map by orthology, which does not show that the pathway is active here.
Class: Cellular Processes > Transport and catabolism

Genes
* rocF (JWJ88_06850): arginase [K01476; EC 3.5.3.1]
* JWJ88_08875: type III PLP-dependent enzyme [K01581; EC 4.1.1.17]
* petA (JWJ88_08800): ubiquinol-cytochrome c reductase iron-sulfur subunit [K00411; EC 7.1.1.8]
